L-isoleucine biosynthesis in Dehalogenimonas etheniformans

Class: Amino-acid biosynthesis. Proteins placed by automatic annotation (unreviewed entries).

Sub-pathway: 2-oxobutanoate from pyruvate
Step 1 of 3: (R)-citramalate synthase (EC 2.3.3.21). Genes: JP09_008705 (A0A2P5P682)
  pyruvate + acetyl-CoA + H2O = (3R)-citramalate + CoA + H(+) [RHEA:19045]

Sub-pathway: L-isoleucine from 2-oxobutanoate
Step 1 of 4: acetolactate synthase (EC 2.2.1.6). Genes: ilvB (JP09_008665, A0A2P5P671), JP09_008670 (A0A2P5P684)
  2 pyruvate + H(+) = (2S)-2-acetolactate + CO2 [RHEA:25249]
Step 2 of 4: ketol-acid reductoisomerase (NADP(+)) (EC 1.1.1.86); ketol-acid reductoisomerase [NAD(P)(+)] (EC 1.1.1.383). Genes: ilvC (JP09_008675, A0A2P5P663)
  (2R)-2,3-dihydroxy-3-methylbutanoate + NADP(+) = (2S)-2-acetolactate + NADPH + H(+) [RHEA:22068]
  (2R,3R)-2,3-dihydroxy-3-methylpentanoate + NADP(+) = (S)-2-ethyl-2-hydroxy-3-oxobutanoate + NADPH + H(+) [RHEA:13493]
Step 3 of 4: dihydroxy-acid dehydratase (EC 4.2.1.9). Genes: ilvD (JP09_008660, A0A2P5P686)
  (2R,3R)-2,3-dihydroxy-3-methylpentanoate = (S)-3-methyl-2-oxopentanoate + H2O [RHEA:27694]
  (2R)-2,3-dihydroxy-3-methylbutanoate = 3-methyl-2-oxobutanoate + H2O [RHEA:24809]
Step 4 of 4: branched-chain-amino-acid transaminase (EC 2.6.1.42). Genes: ilvE (JP09_005975, A0A2P5P6F2)
  L-leucine + 2-oxoglutarate = 4-methyl-2-oxopentanoate + L-glutamate [RHEA:18321]
  L-isoleucine + 2-oxoglutarate = (S)-3-methyl-2-oxopentanoate + L-glutamate [RHEA:24801]
  L-valine + 2-oxoglutarate = 3-methyl-2-oxobutanoate + L-glutamate [RHEA:24813]
